# Phytohormone action > gibberellin

Organism: Anthoceros agrestis
Source: MapMan bin assignment (PLAZA 5.0)

Phytohormone action > gibberellin > biosynthesis (20):
- AagrBONN_evm.TU.Sc2ySwM_368.8
- AagrBONN_evm.TU.Sc2ySwM_362.2847
- AagrBONN_evm.TU.Sc2ySwM_362.1078
- AagrBONN_evm.TU.Sc2ySwM_344.2250
- AagrBONN_evm.TU.Sc2ySwM_362.328
- AagrBONN_evm.TU.Sc2ySwM_117.361
- AagrBONN_evm.TU.Sc2ySwM_117.2327
- AagrBONN_evm.TU.Sc2ySwM_362.2007
- AagrBONN_evm.TU.Sc2ySwM_362.325
- AagrBONN_evm.TU.Sc2ySwM_362.2830
- AagrBONN_evm.TU.Sc2ySwM_340.4
- AagrBONN_evm.TU.Sc2ySwM_228.514
- AagrBONN_evm.TU.Sc2ySwM_340.10
- AagrBONN_evm.TU.Sc2ySwM_368.203
- AagrBONN_evm.TU.Sc2ySwM_340.7
- AagrBONN_evm.TU.Sc2ySwM_117.3484
- AagrBONN_evm.TU.Sc2ySwM_117.2321
- AagrBONN_evm.TU.Sc2ySwM_228.360
- AagrBONN_evm.TU.Sc2ySwM_368.26
- AagrBONN_evm.TU.Sc2ySwM_362.1098

Phytohormone action > gibberellin > perception and signal transduction (2):
AagrBONN_evm.TU.Sc2ySwM_228.291, AagrBONN_evm.TU.Sc2ySwM_362.1802

Phytohormone action > gibberellin > modification and degradation (3):
- AagrBONN_evm.TU.Sc2ySwM_344.5554
- AagrBONN_evm.TU.Sc2ySwM_117.3480
- AagrBONN_evm.TU.Sc2ySwM_344.303

Identifier: 11.6
Parent bin: Phytohormone action
Child terms with annotated genes: Phytohormone action > gibberellin > biosynthesis (20); Phytohormone action > gibberellin > perception and signal transduction (2); Phytohormone action > gibberellin > modification and degradation (3)
